Pyridoxal 5'-phosphate salvage in Sphingobacterium humi

Class: Cofactor metabolism. Proteins placed by automatic annotation (unreviewed entries).

Sub-pathway: pyridoxal 5'-phosphate from pyridoxine 5'-phosphate
Step 1 of 1: pyridoxal 5'-phosphate synthase (EC 1.4.3.5). Genes: pdxH (GQF63_08365, A0A6N8KX49)
  pyridoxine 5'-phosphate + O2 = pyridoxal 5'-phosphate + H2O2 [RHEA:15149]
  pyridoxamine 5'-phosphate + O2 + H2O = pyridoxal 5'-phosphate + H2O2 + NH4(+) [RHEA:15817]
